# Riboflavin metabolism - Desulfofarcimen acetoxidans
KEGG pathway dae00740
Organism: Desulfofarcimen acetoxidans (Prokaryotes > Bacteria > Clostridia > Desulfofarcimen)
Derived from the reference map by orthology, which does not show that the pathway is active here.
Class: Metabolism > Metabolism of cofactors and vitamins

[Riboflavin biosynthesis, plants and bacteria, GTP => riboflavin/FMN/FAD (module M00125, partly present)]
(1) GTP => 2,5-Diamino-6-(5-phospho-D-ribosylamino)pyrimidin-4(3H)-one. GTP + 4 H2O <=> Formate + 2,5-Diamino-6-(5-phospho-D-ribosylamino)pyrimidin-4(3H)-one + 2 Orthophosphate (R00425, EC 3.5.4.25). Catalysed by 3,4-dihydroxy 2-butanone 4-phosphate synthase / GTP cyclohydrolase II: Dtox_2298.
(2) 2,5-Diamino-6-(5-phospho-D-ribosylamino)pyrimidin-4(3H)-one => 5-Amino-6-(5'-phosphoribosylamino)uracil. 2,5-Diamino-6-(5-phospho-D-ribosylamino)pyrimidin-4(3H)-one + H2O <=> 5-Amino-6-(5'-phosphoribosylamino)uracil + Ammonia (R03459, EC 3.5.4.26). Catalysed by diaminohydroxyphosphoribosylaminopyrimidine deaminase / 5-amino-6-(5-phosphoribosylamino)uracil reductase: Dtox_2300.
(3) 5-Amino-6-(5'-phosphoribosylamino)uracil => 5-Amino-6-(5'-phospho-D-ribitylamino)uracil. 5-Amino-6-(5'-phospho-D-ribitylamino)uracil + NADP+ <=> 5-Amino-6-(5'-phosphoribosylamino)uracil + NADPH + H+ (R03458, EC 1.1.1.193). Catalysed by diaminohydroxyphosphoribosylaminopyrimidine deaminase / 5-amino-6-(5-phosphoribosylamino)uracil reductase: Dtox_2300.
(4) 5-Amino-6-(5'-phospho-D-ribitylamino)uracil => 5-Amino-6-(1-D-ribitylamino)uracil. Reaction R07280. No gene is listed for this step.
(5) New starting compound: D-Ribulose 5-phosphate => L-3,4-Dihydroxybutan-2-one 4-phosphate. D-Ribulose 5-phosphate <=> L-3,4-Dihydroxybutan-2-one 4-phosphate + Formate (R07281, EC 4.1.99.12). Catalysed by 3,4-dihydroxy 2-butanone 4-phosphate synthase / GTP cyclohydrolase II: Dtox_2298.
(6) 5-Amino-6-(1-D-ribitylamino)uracil + L-3,4-Dihydroxybutan-2-one 4-phosphate => 6,7-Dimethyl-8-(D-ribityl)lumazine. 5-Amino-6-(1-D-ribitylamino)uracil + L-3,4-Dihydroxybutan-2-one 4-phosphate <=> 6,7-Dimethyl-8-(D-ribityl)lumazine + 2 H2O + Orthophosphate (R04457, EC 2.5.1.78). Catalysed by 6,7-dimethyl-8-ribityllumazine synthase: Dtox_2297.
(7) 6,7-Dimethyl-8-(D-ribityl)lumazine => Riboflavin. 2 6,7-Dimethyl-8-(D-ribityl)lumazine <=> Riboflavin + 5-Amino-6-(1-D-ribitylamino)uracil (R00066, EC 2.5.1.9). Catalysed by riboflavin synthase: Dtox_2299.
(8) Riboflavin => FMN. ATP + Riboflavin <=> ADP + FMN (R00549, EC 2.7.1.26). Catalysed by riboflavin kinase / FMN adenylyltransferase: Dtox_3184.
(9) FMN => FAD. ATP + FMN <=> Diphosphate + FAD (R00161, EC 2.7.7.2). Catalysed by riboflavin kinase / FMN adenylyltransferase: Dtox_3184.

[Further reactions]
Dimethylallyl phosphate + Reduced FMN => Prenylated FMNH2. Dimethylallyl phosphate + Reduced FMN <=> Prenylated FMNH2 + Orthophosphate (R11225, EC 2.5.1.129). Catalysed by flavin prenyltransferase: Dtox_3063.
Dimethylallyl diphosphate => Dimethylallyl phosphate. Dimethylallyl diphosphate + H2O <=> Dimethylallyl phosphate + Orthophosphate (R12896, EC 3.6.1.-). Catalysed by ADP-ribose diphosphatase: Dtox_1694.
Prenol => Dimethylallyl phosphate. Prenol + ATP <=> Dimethylallyl phosphate + ADP (R12897, EC 2.7.1.-). Catalysed by hydroxyethylthiazole kinase: Dtox_1671.
